L-methionine biosynthesis via de novo pathway in Exophiala spinifera

Class: Amino-acid biosynthesis. Proteins placed by automatic annotation (unreviewed entries).

Sub-pathway: L-homoserine from L-aspartate
Step 2 of 3: aspartate-semialdehyde dehydrogenase (EC 1.2.1.11). Genes: PV08_01727 (A0A0D2A8P5)
  L-aspartate 4-semialdehyde + phosphate + NADP(+) = 4-phospho-L-aspartate + NADPH + H(+) [RHEA:24284]
Step 3 of 3: homoserine dehydrogenase (EC 1.1.1.3). Genes: PV08_09789 (A0A0D1ZI22)
  L-homoserine + NADP(+) = L-aspartate 4-semialdehyde + NADPH + H(+) [RHEA:15761]

Not placed at a step:
Other members. Genes: PV08_04416 (A0A0D2BF21)
